Organism: Stieleria bergensis. Proteins placed by automatic annotation (unreviewed entries).

Sub-pathway: 3-deoxy-D-manno-octulosonate from D-ribulose 5-phosphate
Step 2 of 3: 3-deoxy-8-phosphooctulonate synthase (EC 2.5.1.55). Genes: kdsA (SV7mr_10750, A0A517SR19)
  D-arabinose 5-phosphate + phosphoenolpyruvate + H2O = 3-deoxy-alpha-D-manno-2-octulosonate-8-phosphate + phosphate [RHEA:14053]

Pathway: 3-deoxy-D-manno-octulosonate biosynthesis (carbohydrate biosynthesis) in Stieleria bergensis.
